Pathway: Bacterial chemotaxis - Nonomuraea fuscirosea
KEGG pathway nfs02030
Organism: Nonomuraea fuscirosea (Prokaryotes > Bacteria > Actinomycetota > Nonomuraea)
The steps and any description are KEGG's general ones. This genome's genes are matched to them by orthology.
Class: Cellular Processes > Cell motility

[Interactions and regulation (reference wiring, genes placed by orthology)]
  D-Ribose activates OIE67_00385 [rbsB] group (OIE67_00385 [rbsB], OIE67_00500 [rbsB], OIE67_04580 [rbsB], OIE67_06615 [rbsB], OIE67_07670 [rbsB], OIE67_09080 [rbsB], OIE67_27080 [rbsB], OIE67_47745 [rbsB], OIE67_49535 [rbsB]).

[Genes]
  OIE67_00385: ABC transporter substrate-binding protein [K10439]
  OIE67_00500: sugar ABC transporter substrate-binding protein [K10439]
  OIE67_04580: substrate-binding domain-containing protein [K10439]
  OIE67_06615: sugar ABC transporter substrate-binding protein [K10439]
  OIE67_07670: sugar ABC transporter substrate-binding protein [K10439]
  OIE67_09080: ABC transporter substrate-binding protein [K10439]
  OIE67_27080: substrate-binding domain-containing protein [K10439]
  OIE67_47745: substrate-binding domain-containing protein [K10439]
  OIE67_49535: D-ribose ABC transporter substrate-binding protein [K10439]
  OIE67_45595: PAS domain-containing protein [K00575; EC 2.1.1.80]
